Organism: Allium sativum
Source: MapMan bin assignment (PLAZA 5.0)

Genes assigned to this bin (6):
Asa5G01840 Asa8G02654 Asa6G00022 Asa1G02039 Asa5G01226 Asa6G01424

MapMan bin: Chromatin organisation > nucleosome remodeling > other chromatin remodeling activities > Rad5/16-like group > chromatin remodeling factor (Rad5)
Identifier: 12.4.8.3.1
Parent bin: Chromatin organisation > nucleosome remodeling > other chromatin remodeling activities > Rad5/16-like group
